LPS lipid A biosynthesis in Actinotalea ferrariae CF5-4

Class: Bacterial outer membrane biogenesis. Proteins placed by automatic annotation (unreviewed entries).

Member: UDP-N-acetylglucosamine diphosphorylase (EC 2.7.7.23); glucosamine-1-phosphate N-acetyltransferase (EC 2.3.1.157). Genes: glmU (N866_04285, A0A021VP43)
  N-acetyl-alpha-D-glucosamine 1-phosphate + UTP + H(+) = UDP-N-acetyl-alpha-D-glucosamine + diphosphate [RHEA:13509]
  alpha-D-glucosamine 1-phosphate + acetyl-CoA = N-acetyl-alpha-D-glucosamine 1-phosphate + CoA + H(+) [RHEA:13725]
